Protein glycosylation in Paenibacillus apii

Class: Protein modification. Proteins placed by automatic annotation (unreviewed entries).

Other members. Genes: G5B47_24365 (A0A6M1PSJ6)
